A KEGG organism pathway
Organism: Sinorhizobium prairiense (Prokaryotes > Bacteria > Alphaproteobacteria > Sinorhizobium)
Projected from a reference pathway through KEGG orthologs, so not all of it need apply to this organism.
Only part of this genome's gene assignments is listed here.

[Reactions]
L-Aspartate => 4-Phospho-L-aspartate. ATP + L-Aspartate <=> ADP + 4-Phospho-L-aspartate (R00480, EC 2.7.2.4). Catalysed by aspartate kinase: N0Q91_04595.
(2S,4S)-4-Hydroxy-2,3,4,5-tetrahydrodipicolinate => 2,3,4,5-Tetrahydrodipicolinate. 2,3,4,5-Tetrahydrodipicolinate + NAD+ + H2O <=> (2S,4S)-4-Hydroxy-2,3,4,5-tetrahydrodipicolinate + NADH + H+ (R04198, EC 1.17.1.8). Catalysed by 4-hydroxy-tetrahydrodipicolinate reductase: dapB (N0Q91_17125).
(2S,4S)-4-Hydroxy-2,3,4,5-tetrahydrodipicolinate => 2,3,4,5-Tetrahydrodipicolinate. 2,3,4,5-Tetrahydrodipicolinate + NADP+ + H2O <=> (2S,4S)-4-Hydroxy-2,3,4,5-tetrahydrodipicolinate + NADPH + H+ (R04199, EC 1.17.1.8). Catalysed by 4-hydroxy-tetrahydrodipicolinate reductase: dapB.
LL-2,6-Diaminoheptanedioate <=> meso-2,6-Diaminoheptanedioate (R02735, EC 5.1.1.7). Catalysed by diaminopimelate epimerase: dapF (N0Q91_18455).
2,3,4,5-Tetrahydrodipicolinate => N-Succinyl-2-L-amino-6-oxoheptanedioate. Succinyl-CoA + 2,3,4,5-Tetrahydrodipicolinate + H2O <=> CoA + N-Succinyl-2-L-amino-6-oxoheptanedioate (R04365, EC 2.3.1.117). Catalysed by 2,3,4,5-tetrahydropyridine-2,6-dicarboxylate N-succinyltransferase: dapD (N0Q91_15770).
UDP-N-acetylmuramoyl-L-alanyl-gamma-D-glutamyl-meso-2,6-diaminopimelate => UDP-N-acetylmuramoyl-L-alanyl-D-glutamyl-6-carboxy-L-lysyl-D-alanyl-D-alanine. ATP + UDP-N-acetylmuramoyl-L-alanyl-gamma-D-glutamyl-meso-2,6-diaminopimelate + D-Alanyl-D-alanine <=> ADP + Orthophosphate + UDP-N-acetylmuramoyl-L-alanyl-D-glutamyl-6-carboxy-L-lysyl-D-alanyl-D-alanine (R04617, EC 6.3.2.10). Catalysed by UDP-N-acetylmuramoyl-tripeptide--D-alanyl-D-alanine ligase: N0Q91_06610.

This pathway is Lysine biosynthesis - Sinorhizobium prairiense.
KEGG pathway spre00300
Class: Metabolism > Amino acid metabolism
